Protein biosynthesis > ribosome biogenesis > rRNA biosynthesis > rRNA transcription > rDNA chromatin transcription factor (NCL)
Fragaria vesca, MapMan bin assignment (PLAZA 5.0)

Identifier: 17.1.1.1.1
Parent bin: Protein biosynthesis > ribosome biogenesis > rRNA biosynthesis > rRNA transcription

Genes assigned to this bin (2):
- FvH4_4g36861
- FvH4_5g39267
